One subsystem of EMBL GEMs Actinoalloteichus hoggarensis DSM 45943, a genome-scale metabolic model of Actinoalloteichus hoggarensis DSM 45943: 7 reactions and 11 genes.
The model file names no subsystems; reactions are grouped by the subsystem or pathway that their identifiers have in BiGG, VMH, KEGG or MetaCyc, so a group may be only a fragment of its pathway.

reaction | equation | compartment | EC | gene rule | PMID
Allantoinase | Allantoin + H2O → Allantoate + H+ | cytosol | 3.5.2.5 | WP_093941929.1 or WP_093942240.1 | -
GLYCL 2 | CO2 + 5,10-Methylenetetrahydrofolate + Nicotinamide adenine dinucleotide - reduced + Ammonium → Glycine + Nicotinamide adenine dinucleotide + 5,6,7,8-Tetrahydrofolate | cytosol | 2.1.2.10 | WP_093940382.1 | -
Carboxylic acid dissociation | CO2 + H2O ⇌ Carbonic acid | cytosol | - | WP_093941856.1 or WP_093942544.1 | -
Ferredoxin-nitrate reductase | 2 H+ + Nitrate + 2 Reduced ferredoxin → H2O + Nitrite + 2 Oxidized ferredoxin | cytosol | 1.7.7.2 | WP_093941685.1 | -
Nitrite reductase (NADH) | 4 H+ + 3 Nicotinamide adenine dinucleotide - reduced + Nitrite → H2O + 3 Nicotinamide adenine dinucleotide + Ammonium hydroxide | cytosol | - | (WP_093940910.1 and WP_093941407.1) or (WP_093940906.1 and WP_093940907.1 and WP_093943145.1) | -
Nitrite reductase (NADPH) | 4 H+ + 3 Nicotinamide adenine dinucleotide phosphate - reduced + Nitrite → H2O + 3 Nicotinamide adenine dinucleotide phosphate + Ammonium hydroxide | cytosol | 1.7.1.4 | (WP_093940910.1 and WP_093941407.1) or (WP_093940906.1 and WP_093940907.1 and WP_093943145.1) | -
Ureidoglycolate hydrolase | 2 H+ + H2O + (-)-Ureidoglycolate → CO2 + Glyoxylate + 2 Ammonium | cytosol | 3.5.3.19 | - | -

Subsystem: Nitrogen metabolism